Organism: Candidatus Walczuchella monophlebidarum. Proteins placed by automatic annotation (unreviewed entries).

Sub-pathway: L-histidine from 5-phospho-alpha-D-ribose 1-diphosphate
Step 1 of 9: ATP phosphoribosyltransferase (EC 2.4.2.17). Genes: hisG (FNIIJ_243, A0A068DS92)
  1-(5-phospho-beta-D-ribosyl)-ATP + diphosphate = 5-phospho-alpha-D-ribose 1-diphosphate + ATP [RHEA:18473]
Step 3 of 9: phosphoribosyl-AMP cyclohydrolase (EC 3.5.4.19); phosphoribosyl-ATP diphosphatase (EC 3.6.1.31). Genes: hisI (FNIIJ_248, A0A068DS98)
  1-(5-phospho-beta-D-ribosyl)-5'-AMP + H2O = 1-(5-phospho-beta-D-ribosyl)-5-[(5-phospho-beta-D-ribosylamino)methylideneamino]imidazole-4-carboxamide [RHEA:20049]
  1-(5-phospho-beta-D-ribosyl)-ATP + H2O = 1-(5-phospho-beta-D-ribosyl)-5'-AMP + diphosphate + H(+) [RHEA:22828]
Step 4 of 9: 1-(5-phosphoribosyl)-5-[(5-phosphoribosylamino)methylideneamino]imidazole-4-carboxamide isomerase (EC 5.3.1.16). Genes: hisA (FNIIJ_246, A0A068DSY6)
  1-(5-phospho-beta-D-ribosyl)-5-[(5-phospho-beta-D-ribosylamino)methylideneamino]imidazole-4-carboxamide = 5-[(5-phospho-1-deoxy-D-ribulos-1-ylimino)methylamino]-1-(5-phospho-beta-D-ribosyl)imidazole-4-carboxamide [RHEA:15469]
Step 5 of 9: imidazole glycerol-phosphate synthase (EC 4.3.2.10). Genes: hisF (FNIIJ_247, A0A068DP28)
  5-[(5-phospho-1-deoxy-D-ribulos-1-ylimino)methylamino]-1-(5-phospho-beta-D-ribosyl)imidazole-4-carboxamide + L-glutamine = D-erythro-1-(imidazol-4-yl)glycerol 3-phosphate + 5-amino-1-(5-phospho-beta-D-ribosyl)imidazole-4-carboxamide + L-glutamate + H(+) [RHEA:24793]
Step 5 of 9: imidazole glycerol-phosphate synthase (EC 4.3.2.10); glutaminase (EC 3.5.1.2). Genes: hisH (FNIIJ_245, A0A068DWV3)
  5-[(5-phospho-1-deoxy-D-ribulos-1-ylimino)methylamino]-1-(5-phospho-beta-D-ribosyl)imidazole-4-carboxamide + L-glutamine = D-erythro-1-(imidazol-4-yl)glycerol 3-phosphate + 5-amino-1-(5-phospho-beta-D-ribosyl)imidazole-4-carboxamide + L-glutamate + H(+) [RHEA:24793]
  L-glutamine + H2O = L-glutamate + NH4(+) [RHEA:15889]
Step 6 of 9: imidazoleglycerol-phosphate dehydratase (EC 4.2.1.19); histidinol-phosphatase (EC 3.1.3.15). Genes: hisB (FNIIJ_244, A0A068DQH6)
  D-erythro-1-(imidazol-4-yl)glycerol 3-phosphate = 3-(imidazol-4-yl)-2-oxopropyl phosphate + H2O [RHEA:11040]
  L-histidinol phosphate + H2O = L-histidinol + phosphate [RHEA:14465]

Pathway: L-histidine biosynthesis (amino-acid biosynthesis) in Candidatus Walczuchella monophlebidarum.
